# C5-Branched dibasic acid metabolism - Methanothermococcus jasoni
KEGG pathway meax00660
Organism: Methanothermococcus jasoni (Prokaryotes > Archaea > Methanobacteriota > Methanothermococcus)
The steps and any description are KEGG's general ones. This genome's genes are matched to them by orthology.
Only part of this genome's gene assignments is listed here.
Class: Metabolism > Carbohydrate metabolism

[Reactions]
- (R)-2-Methylmalate <=> 2-Methylmaleate. (R)-2-Methylmalate <=> 2-Methylmaleate + H2O (R03896, EC 4.2.1.35). Catalysed by 3-isopropylmalate/(R)-2-methylmalate dehydratase small subunit: Mjas_00665.
- 2-Methylmaleate <=> D-erythro-3-Methylmalate. 2-Methylmaleate + H2O <=> D-erythro-3-Methylmalate (R03898, EC 4.2.1.35). Catalysed by 3-isopropylmalate/(R)-2-methylmalate dehydratase small subunit: Mjas_00665.
- Pyruvate => (S)-2-Acetolactate. (S)-2-Acetolactate + CO2 <=> 2 Pyruvate (R00226, EC 2.2.1.6). Catalysed by acetolactate synthase I/III small subunit: ilvN (Mjas_01620).
- Itaconate <=> Itaconyl-CoA. ATP + Itaconate + CoA <=> ADP + Orthophosphate + Itaconyl-CoA (R02404, EC 6.2.1.5). Catalysed by succinyl-CoA synthetase alpha subunit: sucD (Mjas_01205); succinyl-CoA synthetase beta subunit: sucC (Mjas_06195).
